# Sulfur metabolism - Anoxybacillus sp. PDR2
KEGG pathway and00920
Organism: Anoxybacillus sp. PDR2 (Prokaryotes > Bacteria > Bacilli > Anoxybacillus)
Derived from the reference map by orthology, which does not show that the pathway is active here.
Class: Metabolism > Energy metabolism

Cysteine biosynthesis, serine => cysteine (module M00021, complete in this genome)
1) L-Serine => O-Acetyl-L-serine. L-Serine + Acetyl-CoA <=> O-Acetyl-L-serine + CoA (R00586, EC 2.3.1.30). Catalysed by serine O-acetyltransferase: cysE (GRQ40_00595).
2) O-Acetyl-L-serine + Hydrogen sulfide => L-Cysteine. O-Acetyl-L-serine + Hydrogen sulfide <=> L-Cysteine + Acetate (R00897, EC 2.5.1.47). Catalysed by cysteine synthase: cysK (GRQ40_00425), cysK (GRQ40_10255).

Assimilatory sulfate reduction, sulfate => H2S (module M00176, partly present)
1) Sulfate <=> Adenylyl sulfate. ATP + Sulfate <=> Diphosphate + Adenylyl sulfate (R00529, EC 2.7.7.4). Catalysed by sulfate adenylyltransferase: sat (GRQ40_02560).
2) Adenylyl sulfate => 3'-Phosphoadenylyl sulfate. ATP + Adenylyl sulfate <=> ADP + 3'-Phosphoadenylyl sulfate (R00509, EC 2.7.1.25). Catalysed by adenylylsulfate kinase: cysC (GRQ40_02555).
3) 3'-Phosphoadenylyl sulfate => Sulfite. Thioredoxin + 3'-Phosphoadenylyl sulfate <=> Thioredoxin disulfide + Sulfite + Adenosine 3',5'-bisphosphate (R02021, EC 1.8.4.8). Catalysed by phosphoadenosine phosphosulfate reductase: GRQ40_02570.
4) Sulfite <=> Hydrogen sulfide. Reaction R00858 or R00859. No gene is listed for this step.

Further reactions
  3'-Phosphoadenylyl sulfate => Adenylyl sulfate. 3'-Phosphoadenylyl sulfate + H2O <=> Adenylyl sulfate + Orthophosphate (R00508, EC 3.1.3.7). Catalysed by bifunctional oligoribonuclease and PAP phosphatase NrnA: GRQ40_14580.
  O-Succinyl-L-homoserine + Hydrogen sulfide => Succinate + L-Homocysteine. O-Succinyl-L-homoserine + Hydrogen sulfide <=> L-Homocysteine + Succinate (R01288, EC 2.5.1.48). Catalysed by cystathionine gamma-synthase: GRQ40_04515.
  L-Homocysteine => Hydrogen sulfide. L-Homocysteine + H2O <=> Hydrogen sulfide + Ammonia + 2-Oxobutanoate (R01283, EC 4.4.1.2). Catalysed by cystathionine gamma-lyase / homocysteine desulfhydrase: GRQ40_13470.
  Thiosulfate => Sulfite. Thiosulfate + Cyanide ion <=> Sulfite + Thiocyanate (R01931, EC 2.8.1.1). Catalysed by thiosulfate/3-mercaptopyruvate sulfurtransferase: GRQ40_09995.
  L-Homoserine => O-Succinyl-L-homoserine. Succinyl-CoA + L-Homoserine <=> CoA + O-Succinyl-L-homoserine (R01777, EC 2.3.1.46). Catalysed by homoserine O-succinyltransferase/O-acetyltransferase: metA (GRQ40_08330).
  Taurine => Sulfite. Taurine + 2-Oxoglutarate + Oxygen <=> Sulfite + Aminoacetaldehyde + Succinate + CO2 (R05320, EC 1.14.11.17). Catalysed by taurine dioxygenase: GRQ40_16875.
  Alkanesulfonate => Sulfite. Alkanesulfonate + Reduced FMN + Oxygen <=> Aldehyde + FMN + Sulfite + H2O (R07210, EC 1.14.14.5). Catalysed by FMN reductase: ssuE (GRQ40_14265); alkanesulfonate monooxygenase: ssuD (GRQ40_14260).
  Methanesulfonic acid => Sulfite. Methanesulfonic acid + Reduced FMN + Oxygen <=> FMN + Sulfite + H2O + Formaldehyde (R10206, EC 1.14.14.34, 1.14.14.5). Catalysed by FMN reductase: ssuE; alkanesulfonate monooxygenase: ssuD.

Other genes on the map
  GRQ40_16865: aliphatic sulfonate ABC transporter substrate-binding protein [K15551]
  GRQ40_16860: ABC transporter permease subunit [K15552]
  GRQ40_16870: ATP-binding cassette domain-containing protein [K10831; EC 7.6.2.7]
  GRQ40_14275: aliphatic sulfonate ABC transporter substrate-binding protein [K15553]
  GRQ40_14270: ABC transporter permease subunit [K15554]
  GRQ40_14280: ATP-binding cassette domain-containing protein [K15555; EC 7.6.2.14]

Modules complete in this genome
  Cysteine biosynthesis, serine => cysteine (M00021)
